O-Antigen nucleotide sugar biosynthesis - Chryseobacterium shandongense
KEGG pathway csha00541
Organism: Chryseobacterium shandongense (Prokaryotes > Bacteria > Bacteroidota > Chryseobacterium)
Projected from a reference pathway through KEGG orthologs, so not all of it need apply to this organism.
Class: Metabolism > Glycan biosynthesis and metabolism

CMP-KDO biosynthesis, ribulose-5P => CMP-KDO (module M00063, complete in this genome)
(1) D-Ribulose 5-phosphate <=> D-Arabinose 5-phosphate. D-Arabinose 5-phosphate <=> D-Ribulose 5-phosphate (R01530, EC 5.3.1.13). Catalysed by arabinose-5-phosphate isomerase: EG350_09125.
(2) D-Arabinose 5-phosphate => 3-Deoxy-D-manno-octulosonate 8-phosphate. 3-Deoxy-D-manno-octulosonate 8-phosphate + Orthophosphate <=> Phosphoenolpyruvate + D-Arabinose 5-phosphate + H2O (R03254, EC 2.5.1.55). Catalysed by 2-dehydro-3-deoxyphosphooctonate aldolase (KDO 8-P synthase): EG350_10605.
(3) 3-Deoxy-D-manno-octulosonate 8-phosphate => 3-Deoxy-D-manno-octulosonate. 3-Deoxy-D-manno-octulosonate 8-phosphate + H2O <=> 3-Deoxy-D-manno-octulosonate + Orthophosphate (R03350, EC 3.1.3.45). Catalysed by 3-deoxy-D-manno-octulosonate 8-phosphate phosphatase (KDO 8-P phosphatase): EG350_00115.
(4) 3-Deoxy-D-manno-octulosonate => CMP-3-deoxy-D-manno-octulosonate. CTP + 3-Deoxy-D-manno-octulosonate <=> Diphosphate + CMP-3-deoxy-D-manno-octulosonate (R03351, EC 2.7.7.38). Catalysed by 3-deoxy-manno-octulosonate cytidylyltransferase (CMP-KDO synthetase): kdsB (EG350_09710).

dTDP-L-Rha biosynthesis, Glc-1P => dTDP-L-Rha (module M00793, complete in this genome)
(1) D-Glucose 1-phosphate => dTDP-glucose. dTTP + D-Glucose 1-phosphate <=> Diphosphate + dTDP-glucose (R02328, EC 2.7.7.24). Catalysed by glucose-1-phosphate thymidylyltransferase: EG350_17650, rfbA (EG350_18525).
(2) dTDP-glucose => dTDP-4-oxo-6-deoxy-D-glucose. dTDP-glucose <=> dTDP-4-oxo-6-deoxy-D-glucose + H2O (R06513, EC 4.2.1.46). Catalysed by dTDP-glucose 4,6-dehydratase: rfbB (EG350_18520).
(3) dTDP-4-oxo-6-deoxy-D-glucose <=> dTDP-4-dehydro-beta-L-rhamnose (R06514, EC 5.1.3.13). Catalysed by dTDP-4-dehydrorhamnose 3,5-epimerase: rfbC (EG350_15210).
(4) dTDP-4-dehydro-beta-L-rhamnose => dTDP-L-rhamnose. dTDP-L-rhamnose + NADP+ <=> dTDP-4-dehydro-beta-L-rhamnose + NADPH + H+ (R02777, EC 1.1.1.133). Catalysed by dTDP-4-dehydrorhamnose reductase: rfbD (EG350_01775).

UDP-L-FucNAc biosynthesis, UDP-GlcNAc => UDP-L-FucNAc (module M00923, complete in this genome)
(1) UDP-N-acetyl-alpha-D-glucosamine => UDP-2-acetamido-2,6-dideoxy-beta-L-arabino-hexos-4-ulose. UDP-N-acetyl-alpha-D-glucosamine <=> UDP-2-acetamido-2,6-dideoxy-beta-L-arabino-hexos-4-ulose + H2O (R09697, EC 4.2.1.115). Catalysed by UDP-N-acetylglucosamine 4,6-dehydratase: EG350_15250.
(2) UDP-2-acetamido-2,6-dideoxy-beta-L-arabino-hexos-4-ulose <=> UDP-2-acetamido-2,6-dideoxy-beta-L-lyxo-4-hexulose (R12553, EC 1.1.1.367). Catalysed by UDP-2-acetamido-2,6-beta-L-arabino-hexul-4-ose reductase: EG350_15240.
(3) UDP-2-acetamido-2,6-dideoxy-beta-L-lyxo-4-hexulose => UDP-2-acetamido-2,6-dideoxy-beta-L-talose. UDP-2-acetamido-2,6-dideoxy-beta-L-lyxo-4-hexulose + NADPH + H+ <=> UDP-2-acetamido-2,6-dideoxy-beta-L-talose + NADP+ (R12552, EC 1.1.1.367). Catalysed by UDP-2-acetamido-2,6-beta-L-arabino-hexul-4-ose reductase: EG350_15240.
(4) UDP-2-acetamido-2,6-dideoxy-beta-L-talose <=> UDP-N-acetyl-beta-L-fucosamine (R10676, EC 5.1.3.28). Catalysed by UDP-N-acetyl-L-fucosamine synthase: EG350_15230.

UDP-GalNAcA biosynthesis, UDP-GlcNAc => UDP-GalNAcA (module M01036, complete in this genome)
(1) UDP-N-acetyl-alpha-D-glucosamine => UDP-N-acetyl-2-amino-2-deoxy-D-glucuronate. UDP-N-acetyl-alpha-D-glucosamine + 2 NAD+ + H2O <=> UDP-N-acetyl-2-amino-2-deoxy-D-glucuronate + 2 NADH + 2 H+ (R00421, EC 1.1.1.136). Catalysed by UDP-N-acetyl-D-glucosamine/UDP-N-acetyl-D-galactosamine dehydrogenase: EG350_11640.
(2) UDP-N-acetyl-2-amino-2-deoxy-D-glucuronate <=> UDP-N-acetyl-D-galactosaminuronic acid (R08706, EC 5.1.3.45). Catalysed by UDP-N-acetylglucosamine/UDP-N-acetyl-alpha-D-glucosaminouronate 4-epimerase: EG350_11645.
(3) From the substrate of step 1: UDP-N-acetyl-alpha-D-glucosamine <=> UDP-N-acetyl-D-galactosamine (R00418, EC 5.1.3.7). Catalysed by UDP-N-acetylglucosamine/UDP-N-acetyl-alpha-D-glucosaminouronate 4-epimerase: EG350_11645.
(4) UDP-N-acetyl-D-galactosamine => UDP-N-acetyl-D-galactosaminuronic acid. UDP-N-acetyl-D-galactosamine + 2 NAD+ + H2O <=> UDP-N-acetyl-D-galactosaminuronic acid + 2 NADH + 2 H+ (R06894, EC 1.1.1.-). Catalysed by UDP-N-acetyl-D-glucosamine/UDP-N-acetyl-D-galactosamine dehydrogenase: EG350_11640.

UDP-ManNAcA biosynthesis, UDP-GlcNAc => UDP-ManNAcA (module M01014, complete in this genome)
(1) UDP-N-acetyl-alpha-D-glucosamine <=> UDP-N-acetyl-D-mannosamine (R00420, EC 5.1.3.14). Catalysed by UDP-N-acetylglucosamine 2-epimerase (non-hydrolysing): EG350_11635.
(2) UDP-N-acetyl-D-mannosamine => UDP-N-acetyl-D-mannosaminouronate. UDP-N-acetyl-D-mannosamine + 2 NAD+ + H2O <=> UDP-N-acetyl-D-mannosaminouronate + 2 NADH + 2 H+ (R03317, EC 1.1.1.336). Catalysed by UDP-N-acetyl-D-mannosaminuronic acid dehydrogenase: EG350_11630.

Further reactions
- UDP-glucose => UDP-glucuronate. UDP-glucose + H2O + 2 NAD+ <=> UDP-glucuronate + 2 NADH + 2 H+ (R00286, EC 1.1.1.22). Catalysed by UDPglucose 6-dehydrogenase: EG350_18515.
- UDP-2-acetamido-2-deoxy-alpha-D-ribo-hex-3-uluronate => UDP-2-acetamido-3-amino-2,3-dideoxy-alpha-D-glucuronate. UDP-2-acetamido-2-deoxy-alpha-D-ribo-hex-3-uluronate + L-Glutamate <=> UDP-2-acetamido-3-amino-2,3-dideoxy-alpha-D-glucuronate + 2-Oxoglutarate (R10141, EC 2.6.1.98). Catalysed by UDP-2-acetamido-2-deoxy-ribo-hexuluronate aminotransferase: EG350_12440.
- D-Mannose 1-phosphate <=> GDP-mannose. GTP + D-Mannose 1-phosphate <=> Diphosphate + GDP-mannose (R00885, EC 2.7.7.13). Catalysed by mannose-1-phosphate guanylyltransferase: EG350_00375.

Modules complete in this genome
- CMP-KDO biosynthesis, ribulose-5P => CMP-KDO (M00063)
- dTDP-L-Rha biosynthesis, Glc-1P => dTDP-L-Rha (M00793)
- UDP-L-FucNAc biosynthesis, UDP-GlcNAc => UDP-L-FucNAc (M00923)
- UDP-GalNAcA biosynthesis, UDP-GlcNAc => UDP-GalNAcA (M01036)
- UDP-ManNAcA biosynthesis, UDP-GlcNAc => UDP-ManNAcA (M01014)
